Organism: Cellulosilyticum lentocellum DSM 5427, genome GCF_000178835.2 (Clostridia); 2 of 46 orthologous groups of one pathway present.

- Cas4, CRISPR/Cas system-associated exonuclease Cas4, RecB family (COG1468): CLOLE_RS09820 (WP_013656958.1, 179 aa)
- Csa3, CRISPR-associated protein Csa3, CARF domain (COG3415): CLOLE_RS03060 (WP_013655600.1, 364 aa), CLOLE_RS04565 (WP_013655912.1, 325 aa), CLOLE_RS22290 (WP_085951444.1, 314 aa), CLOLE_RS23740 (WP_242825759.1, 181 aa)
Not found in this genome: Cas3 (COG1203), Csm5 (COG1332), Cmr4 (COG1336), Csm3 (COG1337), Cas2 (COG1343), Cas10 (COG1353), Cmr1 (COG1367), Csm2 (COG1421), Csx1 (COG1517), Cas1 (COG1518), Csm4 (COG1567), Cas6 (COG1583), Cmr6 (COG1604), Cas5 (COG1688), Cmr3 (COG1769), Cas7 (COG1857), Cas3 (COG2254), Cmr5 (COG3337), Cas9 (COG3513), Cas7 (COG3649), Csm6 (COG4006), Cas4 (COG4343), Cas6a (COG5551), Cas10d (COG5930), Cas12a (COG5931), Cas3f (COG5932), Cas5f (COG5933), Cas6e (COG5934), Cas6f (COG5935), Cas7f (COG5936), Cas8a4 (COG5937), Cas8b1 (COG5938), Cas8b2 (COG5939), Cas8b3 (COG5940), Cas8c (COG5941), Cas8e (COG5942), Cas8f (COG5943), Cas8g1 (COG5944), Csb1gr7 (COG5945), Csb5gr5 (COG5946), Csc1gr5 (COG5947), Csc2gr7 (COG5948), Cse2gr11 (COG5949), Csx10gr5 (COG5950)

Pathway or system: CRISPR-Cas system.
